Alanine and aspartate metabolism in Salmonella bongori serovar 66 z41 str SA19983605
Subsystem of AGORA2 Salmonella bongori serovar 66 z41 str SA19983605, a genome-scale metabolic model of Salmonella bongori serovar 66 z41 str SA19983605, version 2.01. It holds 10 reactions and 12 genes.

reaction | equation | compartment | EC | gene rule | PMID
Alanine Racemase | L-alanine <=> D-alanine | cytosol | 5.1.1.1 | LFZ56_RS20180 or LFZ56_RS09560 | -
D-alanine--D-alanine ligase (EC 6.3.2.4) | 2 D-alanine + ATP => ADP + D-Alanyl-D-alanine + H+ + phosphate | cytosol | 6.3.2.4 | - | -
D-Amino acid dehydrogenase | D-alanine + FAD + H2O => FADH2 + Ammonium + Pyruvate | cytosol | 1.4.99.1 | LFZ56_RS09555 | -
Argininosuccinate Lyase | N(omega)-(L-Arginino)succinate <=> L-arginine + Fumarate | cytosol | 4.3.2.1 | LFZ56_RS20680 | -
Argininosuccinate Synthase | L-aspartate + ATP + L-citrulline => AMP + N(omega)-(L-Arginino)succinate + H+ + Diphosphate | cytosol | 6.3.4.5 | LFZ56_RS02660 | -
Asparagine Synthase (Glutamine-Hydrolysing) | L-aspartate + ATP + L-glutamine + H2O => AMP + L-asparagine + L-glutamate + H+ + Diphosphate | cytosol | 6.3.5.4 | LFZ56_RS15345 | -
L-Asparagine Amidohydrolase / Cyanoamino Acid Metabolism / Nitrogen Metabolism Ec:3.5.1.1 Ec:3.5.1.38 | L-asparagine + H2O => L-aspartate + Ammonium | cytosol | 3.5.1.38 | LFZ56_RS14070 or LFZ56_RS03860 or LFZ56_RS01135 | -
asparagine synthetase | L-aspartate + ATP + Ammonium => AMP + L-asparagine + H+ + Diphosphate | cytosol | 6.3.1.1 | LFZ56_RS21790 | -
L-aspartase | L-aspartate => Fumarate + Ammonium | cytosol | 4.3.1.1 | LFZ56_RS19705 | -
Aspartate Transaminase | 2-Oxoglutarate + L-aspartate <=> L-glutamate + Oxaloacetate | cytosol | 2.6.1.1 | LFZ56_RS13820 | -

Genes: LFZ56_RS20180, LFZ56_RS09560, LFZ56_RS20680, LFZ56_RS02660, LFZ56_RS15345, LFZ56_RS21790, LFZ56_RS19705, LFZ56_RS13820, LFZ56_RS09555, LFZ56_RS14070, LFZ56_RS03860, LFZ56_RS01135